Areg
Organism: Rattus norvegicus (translated from human by orthology)
Modification: phosphorylation
Evidence: text mining, prediction, high-throughput screens or automatic expansion of pathway diagrams; not curated as such by hand; the effect may be indirect
Protein name: Amphiregulin

Proteins and sites reported downstream:
Chuk: Ser180 [REACH; PMID 26503469]
Egfr: Tyr1017 [REACH; PMID 22260327]; Tyr1068 [REACH, Sparser; PMID 18951974, 22260327, 23762360]
Nfkbia: Ser32 [REACH; PMID 26503469]; Ser36 [REACH; PMID 26503469]
Rela: Ser535 [REACH; PMID 26503469]